Propanoate metabolism - Burkholderia cenocepacia H111
KEGG pathway bceo00640
Organism: Burkholderia cenocepacia H111 (Prokaryotes > Bacteria > Betaproteobacteria > Burkholderia)
The steps and any description are KEGG's general ones. This genome's genes are matched to them by orthology.
Class: Metabolism > Carbohydrate metabolism

[Methylcitrate cycle (module M00982, complete in this genome)]
Step 1: Oxaloacetate + Propanoyl-CoA <=> 2-Methylcitrate. 2-Methylcitrate + CoA <=> Propanoyl-CoA + Oxaloacetate + H2O (R00931, EC 2.3.3.5). Catalysed by 2-methylcitrate synthase: prpC (I35_6588).
Step 2: 2-Methylcitrate => 2-Methyl-trans-aconitate. 2-Methylcitrate <=> 2-Methyl-trans-aconitate + H2O (R11263, EC 4.2.1.117). Catalysed by 2-methylcitrate dehydratase (2-methyl-trans-aconitate forming): acnA (I35_6587).
Step 3: 2-Methyl-trans-aconitate <=> (Z)-But-2-ene-1,2,3-tricarboxylate (R11264, EC 5.3.3.-). Catalysed by 2-methylaconitate isomerase: I35_6586.
Alternative to steps 2-3: 2-Methylcitrate => (Z)-But-2-ene-1,2,3-tricarboxylate. 2-Methylcitrate <=> (Z)-But-2-ene-1,2,3-tricarboxylate + H2O (R04424, EC 4.2.1.79). Catalysed by 2-methylcitrate dehydratase: acnC (I35_4882).
Step 4: (Z)-But-2-ene-1,2,3-tricarboxylate <=> (2S,3R)-3-Hydroxybutane-1,2,3-tricarboxylate. (2S,3R)-3-Hydroxybutane-1,2,3-tricarboxylate <=> (Z)-But-2-ene-1,2,3-tricarboxylate + H2O (R04425, EC 4.2.1.99). Catalysed by aconitate hydratase 2 / 2-methylisocitrate dehydratase: acnB (I35_5712).
Step 5: (2S,3R)-3-Hydroxybutane-1,2,3-tricarboxylate <=> Succinate. (2S,3R)-3-Hydroxybutane-1,2,3-tricarboxylate <=> Pyruvate + Succinate (R00409, EC 4.1.3.30). Catalysed by methylisocitrate lyase: prpB (I35_6589).
Step 6: Succinate => Fumarate. Quinone + Succinate <=> Hydroquinone + Fumarate (R02164, EC 1.3.5.1). Catalysed by succinate dehydrogenase flavoprotein subunit: sdhA (I35_4889); succinate dehydrogenase iron-sulfur subunit: sdhB (I35_4890), I35_7556; succinate dehydrogenase cytochrome b subunit: I35_4887; succinate dehydrogenase membrane anchor subunit: I35_4888.
Step 7: Fumarate => (S)-Malate. (S)-Malate <=> Fumarate + H2O (R01082, EC 4.2.1.2). Catalysed by fumarate hydratase, class I: I35_2213; fumarate hydratase, class II: fumC (I35_0958).
Step 8: (S)-Malate => Oxaloacetate. (S)-Malate + NAD+ <=> Oxaloacetate + NADH + H+ (R00342, EC 1.1.1.37). Catalysed by malate dehydrogenase: mdh (I35_4885). Alternatively: (S)-Malate + Quinone <=> Oxaloacetate + Hydroquinone (R00361, EC 1.1.5.4). Catalysed by malate dehydrogenase (quinone): mgo (I35_4174).

[Further reactions]
Propenoyl-CoA <=> 3-Hydroxypropionyl-CoA. 3-Hydroxypropionyl-CoA <=> Propenoyl-CoA + H2O (R03045, EC 4.2.1.17). Catalysed by enoyl-CoA hydratase: paaF (I35_0399).
3-Oxopropanoate => Acetyl-CoA. 3-Oxopropanoate + CoA + NAD+ <=> Acetyl-CoA + CO2 + NADH + H+ (R00705, EC 1.2.1.18, 1.2.1.27). Catalysed by malonate-semialdehyde dehydrogenase (acetylating) / methylmalonate-semialdehyde dehydrogenase: msdA (I35_1337), I35_5296, I35_4997, mmsA (I35_6078).
3-Oxopropanoate => Acetyl-CoA. 3-Oxopropanoate + CoA + NADP+ <=> Acetyl-CoA + CO2 + NADPH + H+ (R00706, EC 1.2.1.18). Catalysed by malonate-semialdehyde dehydrogenase (acetylating) / methylmalonate-semialdehyde dehydrogenase: msdA, I35_5296, I35_4997, mmsA.
Propanoyl-CoA <=> Propionyladenylate. Propionyladenylate + CoA <=> AMP + Propanoyl-CoA (R00926, EC 6.2.1.1). Catalysed by acetyl-CoA synthetase: I35_7862, I35_1201, I35_2210, I35_6268, I35_7673, I35_6079.
Propionyladenylate <=> Propanoate. ATP + Propanoate <=> Diphosphate + Propionyladenylate (R01354, EC 6.2.1.1). Catalysed by acetyl-CoA synthetase: I35_7862, I35_1201, I35_2210, I35_6268, I35_7673, I35_6079.
Propanoyl phosphate <=> Propanoyl-CoA. Propanoyl-CoA + Orthophosphate <=> Propanoyl phosphate + CoA (R00921, EC 2.3.1.8). Catalysed by phosphate acetyltransferase: I35_5028.
Thiamin diphosphate + 2-Oxobutanoate => 2-(alpha-Hydroxypropyl)thiamine diphosphate. 2-Oxobutanoate + Thiamin diphosphate <=> 2-(alpha-Hydroxypropyl)thiamine diphosphate + CO2 (R10996, EC 1.2.4.4). Catalysed by 2-oxoisovalerate dehydrogenase E1 component subunit alpha: bkdA1 (I35_1123); 2-oxoisovalerate dehydrogenase E1 component subunit beta: bkdA2 (I35_1124).
2-(alpha-Hydroxypropyl)thiamine diphosphate + Enzyme N6-(lipoyl)lysine <=> Enzyme N6-(S-propyldihydrolipoyl)lysine + Thiamin diphosphate (R10997, EC 1.2.4.4). Catalysed by 2-oxoisovalerate dehydrogenase E1 component subunit alpha: bkdA1; 2-oxoisovalerate dehydrogenase E1 component subunit beta: bkdA2.
Enzyme N6-(S-propyldihydrolipoyl)lysine => Enzyme N6-(dihydrolipoyl)lysine + Propanoyl-CoA. Propanoyl-CoA + Enzyme N6-(dihydrolipoyl)lysine <=> CoA + Enzyme N6-(S-propyldihydrolipoyl)lysine (R10998, EC 2.3.1.168). Catalysed by 2-oxoisovalerate dehydrogenase E2 component (dihydrolipoyl transacylase): bkdB (I35_1125).
Enzyme N6-(dihydrolipoyl)lysine => Enzyme N6-(lipoyl)lysine. Enzyme N6-(dihydrolipoyl)lysine + NAD+ <=> Enzyme N6-(lipoyl)lysine + NADH + H+ (R07618, EC 1.8.1.4). Catalysed by dihydrolipoyl dehydrogenase: I35_2136, odhL (I35_1415), lpdV (I35_1126).
Propenoyl-CoA => Propanoyl-CoA. Propanoyl-CoA + NADP+ <=> Propenoyl-CoA + NADPH + H+ (R00919, EC 1.3.1.-). Catalysed by acrylyl-CoA reductase (NADPH): I35_6492.
3-Oxopropanoate <=> beta-Alanine. L-Alanine + 3-Oxopropanoate <=> Pyruvate + beta-Alanine (R00907, EC 2.6.1.18). Catalysed by beta-alanine--pyruvate transaminase: I35_5295.
beta-Alanine <=> 3-Oxopropanoate. beta-Alanine + 2-Oxoglutarate <=> 3-Oxopropanoate + L-Glutamate (R00908, EC 2.6.1.19). Catalysed by 4-aminobutyrate aminotransferase: I35_6458.
Acetyl-CoA => Malonyl-CoA. ATP + Acetyl-CoA + HCO3- <=> ADP + Orthophosphate + Malonyl-CoA (R00742, EC 6.4.1.2). Catalysed by acetyl-CoA carboxylase, biotin carboxylase subunit: accC (I35_0454), accC (I35_3005); acetyl-CoA carboxylase carboxyl transferase subunit alpha: accA (I35_2076); acetyl-CoA carboxylase carboxyl transferase subunit beta: accD (I35_4916); acetyl-CoA carboxylase biotin carboxyl carrier protein: accB (I35_0455), I35_3004.
(S)-Methylmalonyl-CoA => Propanoyl-CoA. (S)-Methylmalonyl-CoA <=> Propanoyl-CoA + CO2 (R00923, EC 4.1.1.-). Catalysed by methylmalonyl-CoA decarboxylase: mmcD (I35_0800).
(S)-Methylmalonate semialdehyde => Propanoyl-CoA. (S)-Methylmalonate semialdehyde + CoA + NAD+ <=> Propanoyl-CoA + CO2 + NADH + H+ (R00935, EC 1.2.1.27). Catalysed by malonate-semialdehyde dehydrogenase (acetylating) / methylmalonate-semialdehyde dehydrogenase: msdA, I35_5296, I35_4997, mmsA.
Succinate <=> Succinyl-CoA. ATP + Succinate + CoA <=> ADP + Orthophosphate + Succinyl-CoA (R00405, EC 6.2.1.5). Catalysed by succinyl-CoA synthetase alpha subunit: sucD (I35_2713); succinyl-CoA synthetase beta subunit: sucC (I35_2714).
Glycerone phosphate => Methylglyoxal. Glycerone phosphate <=> Methylglyoxal + Orthophosphate (R01016, EC 4.2.3.3). Catalysed by methylglyoxal synthase: mgsA (I35_2311).

[Modules complete in this genome]
Methylcitrate cycle (M00982)
